A KEGG organism pathway
Organism: Pelosinus fermentans (Prokaryotes > Bacteria > other Bacillota > Pelosinus)
Projected from a reference pathway through KEGG orthologs, so not all of it need apply to this organism.

Reactions:
- L-4-Hydroxyphenylglycine + L-Arginine + L-Serine => Nocardicin G. 5 ATP + 3 L-4-Hydroxyphenylglycine + L-Arginine + L-Serine + H2O <=> 5 AMP + 5 Diphosphate + Nocardicin G + L-4-Hydroxyphenylglycyl-L-arginine (R10880). Catalysed by MbtH protein: JBW_01675.
- L-Aspartate => 4-Phospho-L-aspartate. ATP + L-Aspartate <=> ADP + 4-Phospho-L-aspartate (R00480, EC 2.7.2.4). Catalysed by aspartate kinase: JBW_03477, JBW_02324.
- Sulfate => Adenylyl sulfate. ATP + Sulfate <=> Diphosphate + Adenylyl sulfate (R00529, EC 2.7.7.4). Catalysed by sulfate adenylyltransferase subunit 1: JBW_03274; sulfate adenylyltransferase subunit 2: JBW_03275.
- Pyruvate + L-Aspartate 4-semialdehyde => (2S,4S)-4-Hydroxy-2,3,4,5-tetrahydrodipicolinate. L-Aspartate 4-semialdehyde + Pyruvate <=> (2S,4S)-4-Hydroxy-2,3,4,5-tetrahydrodipicolinate + H2O (R10147, EC 4.3.3.7). Catalysed by 4-hydroxy-tetrahydrodipicolinate synthase: JBW_04300, JBW_02323, JBW_04474, JBW_04480, JBW_03124, JBW_04511.
- (2S,4S)-4-Hydroxy-2,3,4,5-tetrahydrodipicolinate => 2,3,4,5-Tetrahydrodipicolinate. 2,3,4,5-Tetrahydrodipicolinate + NAD+ + H2O <=> (2S,4S)-4-Hydroxy-2,3,4,5-tetrahydrodipicolinate + NADH + H+ (R04198, EC 1.17.1.8). Catalysed by 4-hydroxy-tetrahydrodipicolinate reductase: JBW_02326, JBW_00811, JBW_04638.
- (2S,4S)-4-Hydroxy-2,3,4,5-tetrahydrodipicolinate => 2,3,4,5-Tetrahydrodipicolinate. 2,3,4,5-Tetrahydrodipicolinate + NADP+ + H2O <=> (2S,4S)-4-Hydroxy-2,3,4,5-tetrahydrodipicolinate + NADPH + H+ (R04199, EC 1.17.1.8). Catalysed by 4-hydroxy-tetrahydrodipicolinate reductase: JBW_02326, JBW_00811, JBW_04638.

Other genes on the map:
- JBW_02325: aspartate-semialdehyde dehydrogenase [K00133; EC 1.2.1.11]

This pathway is Monobactam biosynthesis - Pelosinus fermentans.
KEGG pathway pft00261
Class: Metabolism > Biosynthesis of other secondary metabolites

Monobactams are beta-lactam antibiotics containing a monocyclic beta-lactam nucleus, which is structurally different from penicillin and cephalosporin core structures with another fused ring. This diagram shows biosynthesis of nocardicin A, a naturally occurring monobactam, via the pentapeptide formed by condensation of L-4-hydroxyphenylglycine (L-pHPG), L-arginine and L-serine. Other naturally occurring monobactams are also shown but the biosynthetic pathway is not yet fully characterized. Sulfazecin and other 3-aminomonobactamic acid derivatives are derived from serine or threonine, and tabtoxinine-beta-lactam is a phytotoxin. Aztreonam, a synthetic monobactam originally isolated as SQ 26,180 from Chromobacterium violaceum, is the first clinically used monobactam.
